Organism: Candidatus Kinetoplastibacterium desouzaii TCC079E, genome GCF_000340795.1 (Betaproteobacteria); 11 of 16 orthologous groups of one pathway present.

- RsmA, 16S rRNA A1518 and A1519 N6-dimethyltransferase RsmA/KsgA/DIM1 (COG0030; EC 2.1.1.182): CDSE_RS00550 (WP_015396077.1, 260 aa)
  adenosine(1518)/adenosine(1519) in 16S rRNA + 4 S-adenosyl-L-methionine = N(6)-dimethyladenosine(1518)/N(6)-dimethyladenosine(1519) in 16S rRNA + 4 S-adenosyl-L-homocysteine + 4 H(+)
- RsmB, 16S rRNA C967 or C1407 C5-methylase, RsmB/RsmF family (COG0144; EC 2.1.1.176): CDSE_RS03370 (WP_015396602.1, 439 aa)
  cytidine(967) in 16S rRNA + S-adenosyl-L-methionine = 5-methylcytidine(967) in 16S rRNA + S-adenosyl-L-homocysteine + H(+)
- RsmD, 16S rRNA G966 N2-methylase RsmD (COG0742; EC 2.1.1.171): CDSE_RS01465 (WP_235043914.1, 190 aa)
  guanosine(966) in 16S rRNA + S-adenosyl-L-methionine = N(2)-methylguanosine(966) in 16S rRNA + S-adenosyl-L-homocysteine + H(+)
- RsmE, 16S rRNA U1498 N3-methylase RsmE (COG1385; EC 2.1.1.193): CDSE_RS00640 (WP_015396091.1, 246 aa)
  uridine(1498) in 16S rRNA + S-adenosyl-L-methionine = N(3)-methyluridine(1498) in 16S rRNA + S-adenosyl-L-homocysteine + H(+)
- RsmG, 16S rRNA G527 N7-methylase RsmG (COG0357; EC 2.1.1.170): CDSE_RS03920 (WP_015396708.1, 224 aa)
  guanosine(527) in 16S rRNA + S-adenosyl-L-methionine = N(7)-methylguanosine(527) in 16S rRNA + S-adenosyl-L-homocysteine
- RmsH, 16S rRNA C1402 N4-methylase RsmH (COG0275; EC 2.1.1.199): CDSE_RS03015 (WP_015396536.1, 327 aa)
  cytidine(1402) in 16S rRNA + S-adenosyl-L-methionine = N(4)-methylcytidine(1402) in 16S rRNA + S-adenosyl-L-homocysteine + H(+)
- RsmI, 16S rRNA C1402 (ribose-2'-O) methylase RsmI (COG0313; EC 2.1.1.198): CDSE_RS02455 (WP_015396428.1, 237 aa), CDSE_RS03445 (WP_015396617.1, 313 aa)
  cytidine(1402) in 16S rRNA + S-adenosyl-L-methionine = 2'-O-methylcytidine(1402) in 16S rRNA + S-adenosyl-L-homocysteine + H(+)
- RimM, 16S rRNA maturation factor RimM (COG0806): CDSE_RS02105 (WP_015396360.1, 205 aa)
- RsuA, 16S rRNA U516 or 23S rRNA U2605 pseudouridylate synthase RsuA (COG1187; EC 5.4.99.19): CDSE_RS02185 (WP_015396376.1, 508 aa)
  uridine(516) in 16S rRNA = pseudouridine(516) in 16S rRNA
- YbeY, 16S rRNA maturation RNase YbeY (COG0319): CDSE_RS00600 (WP_015396083.1, 165 aa)
- RlmE, 16S rRNA U1369 methylase RlmE/FtsJ (COG0293): CDSE_RS00750 (WP_015396112.1, 217 aa)
Not found in this genome: RsmC (COG2813), IMP4 (COG2136), Nop10 (COG2260), Tsr3 (COG2042), GAR1 (COG3277)

Pathway or system: 16S rRNA modification.
